A KEGG organism pathway
Organism: Rhizosphaericola mali (Prokaryotes > Bacteria > Bacteroidota > Rhizosphaericola)
The steps and any description are KEGG's general ones. This genome's genes are matched to them by orthology.

[Reactions]
  Ammonia => L-Glutamine. ATP + L-Glutamate + Ammonia <=> ADP + Orthophosphate + L-Glutamine (R00253, EC 6.3.1.2). Catalysed by glutamine synthetase: E0W69_019430.
  L-Glutamate <=> Ammonia. L-Glutamate + NADP+ + H2O <=> 2-Oxoglutarate + Ammonia + NADPH + H+ (R00248, EC 1.4.1.13). Catalysed by glutamate synthase (NADPH) large chain: gltB (E0W69_000930); glutamate synthase (NADPH) small chain: E0W69_000935.
  L-Glutamine => L-Glutamate. 2 L-Glutamate + NADP+ <=> L-Glutamine + 2-Oxoglutarate + NADPH + H+ (R00114, EC 1.4.1.13). Catalysed by glutamate synthase (NADPH) large chain: gltB; glutamate synthase (NADPH) small chain: E0W69_000935.
  CO2 => HCO3-. HCO3- + H+ <=> CO2 + H2O (R10092, EC 4.2.1.1). Catalysed by carbonic anhydrase: E0W69_002885.
  2-Nitropropane => Nitrite. Ethylnitronate + Oxygen + Reduced FMN <=> Acetaldehyde + Nitrite + FMN + H2O (R00025, EC 1.13.12.16). Catalysed by nitronate monooxygenase: E0W69_004400, E0W69_016080.

Name of this pathway: Nitrogen metabolism - Rhizosphaericola mali
KEGG pathway arac00910
Class: Metabolism > Energy metabolism
